Phenylalanine, tyrosine and tryptophan biosynthesis in Rickettsiales bacterium Ac37b
Subsystem of KBase model GCF_000746585.1, a genome-scale metabolic model of Rickettsiales bacterium Ac37b. It holds 12 reactions and 2 genes.
The model file names no subsystems; reactions are grouped by the subsystem or pathway that their identifiers have in BiGG, VMH, KEGG or MetaCyc, so a group may be only a fragment of its pathway.

reaction | equation | compartment | EC | gene rule | PMID
rxn01270_c0: L-arogenate:2-oxoglutarate aminotransferase | Oxaloacetate + Pretyrosine <-> L-Aspartate + Prephenate | cytosol | 2.6.1.57, 2.6.1.78 | NOVO_RS01000 | -
rxn00791_c0: N-(5-Phospho-D-ribosyl)anthranilate:pyrophosphate phosphoribosyl-transferase | Anthranilate + PRPP -> PPi + H+ + N-5-phosphoribosyl-anthranilate | cytosol | 2.4.2.18 | NOVO_RS02695 | -
rxn02508_c0: N-(5-Phospho-beta-D-ribosyl)anthranilate ketol-isomerase | N-5-phosphoribosyl-anthranilate -> 1-(2-carboxyphenylamino)-1-deoxyribulose 5-phosphate | cytosol | 5.3.1.24 | - | -
rxn02507_c0: 1-(2-Carboxyphenylamino)-1-deoxy-D-ribulose-5-phosphate carboxy-lyase(cyclizing) | H+ + 1-(2-carboxyphenylamino)-1-deoxyribulose 5-phosphate -> H2O + CO2 + Indoleglycerol phosphate | cytosol | 4.1.1.48 | - | -
rxn01332_c0: Phosphoenolpyruvate:D-erythrose-4-phosphate C-(1-carboxyvinyl)transferase (phosphate hydrolysing, 2-carboxy-2-oxoethyl-forming) | H2O + Phosphoenolpyruvate + D-Erythrose4-phosphate -> Phosphate + DAHP | cytosol | 2.5.1.54, 4.1.2.15 | - | -
rxn02212_c0: 2-Dehydro-3-deoxy-D-arabino-heptonate 7-phosphate phosphate-lyase (cyclyzing) | DAHP -> Phosphate + 5-Dehydroquinate | cytosol | 4.2.3.4 | - | -
rxn02213_c0: 3-Dehydroquinate hydro-lyase | 5-Dehydroquinate -> H2O + 3-Dehydroshikimate | cytosol | 4.2.1.10 | - | -
rxn01188_c0: 3-Dehydroshikimate hydro-lyase | 3-Dehydroshikimate -> H2O + Protocatechuate | cytosol | 4.2.1.118 | - | -
rxn01740_c0: Shikimate:NADP+ 3-oxidoreductase | NADPH + H+ + 3-Dehydroshikimate -> NADP + Shikimate | cytosol | 1.1.1.25, 1.1.1.282 | - | -
rxn01739_c0: ATP:shikimate 3-phosphotransferase | ATP + Shikimate -> ADP + H+ + 3-phosphoshikimate | cytosol | 2.7.1.71 | - | -
rxn02476_c0: Phosphoenolpyruvate:3-phosphoshikimate 5-O-(1-carboxyvinyl)-transferase | Phosphoenolpyruvate + 3-phosphoshikimate -> Phosphate + 5-O--1-Carboxyvinyl-3-phosphoshikimate | cytosol | 2.5.1.19 | - | -
rxn01255_c0: 5-O-(1-Carboxyvinyl)-3-phosphoshikimate phosphate-lyase (chorismate-forming) | 5-O--1-Carboxyvinyl-3-phosphoshikimate -> Phosphate + Chorismate | cytosol | 4.2.3.5 | - | -

Genes: NOVO_RS01000, NOVO_RS02695